# External stimuli response > carbon dioxide > sensing and signalling > signal transducer kinase (OST1)

Organism: Fragaria vesca
Source: MapMan bin assignment (PLAZA 5.0)

Genes assigned to this bin (1):
- FvH4_2g06910

Identifier: 26.2.1.3
Parent bin: External stimuli response > carbon dioxide > sensing and signalling
